A KEGG organism pathway
Organism: Streptomyces tsukubensis (Prokaryotes > Bacteria > Actinomycetota > Streptomyces)
Genes are placed on KEGG's reference pathway by orthology. The organism may not use every step.
Only part of this genome's gene assignments is listed here.

Reactions
- 1-(5-Phospho-D-ribosyl)-ATP => Phosphoribosyl-AMP. 1-(5-Phospho-D-ribosyl)-ATP + H2O <=> Phosphoribosyl-AMP + Diphosphate (R04035, EC 3.6.1.31). Catalysed by phosphoribosyl-ATP pyrophosphohydrolase: B7R87_03985.
- 5-(5-Phospho-D-ribosylaminoformimino)-1-(5-phosphoribosyl)-imidazole-4-carboxamide <=> N-(5'-Phospho-D-1'-ribulosylformimino)-5-amino-1-(5''-phospho-D-ribosyl)-4-imidazolecarboxamide (R04640, EC 5.3.1.16). Catalysed by phosphoribosyl isomerase A: B7R87_06840.
- 3-(Imidazol-4-yl)-2-oxopropyl phosphate <=> L-Histidinol phosphate. L-Histidinol phosphate + 2-Oxoglutarate <=> 3-(Imidazol-4-yl)-2-oxopropyl phosphate + L-Glutamate (R03243, EC 2.6.1.9). Catalysed by histidinol-phosphate aminotransferase: B7R87_05985, B7R87_06855, B7R87_15840.
- L-Histidinol phosphate => L-Histidinol. L-Histidinol phosphate + H2O <=> L-Histidinol + Orthophosphate (R03013, EC 3.1.3.15). Catalysed by histidinol-phosphatase: B7R87_29865.
- gamma-L-Glutamyl-L-cysteine + Hercynine => gamma-L-Glutamyl-S-(hercyn-2-yl)-L-cysteine S-oxide. Hercynine + gamma-L-Glutamyl-L-cysteine + Oxygen <=> gamma-L-Glutamyl-S-(hercyn-2-yl)-L-cysteine S-oxide + H2O (R11013, EC 1.14.99.50). Catalysed by gamma-glutamyl hercynylcysteine S-oxide synthase: B7R87_31265.
- Imidazole-4-acetaldehyde => Imidazole-4-acetate. Imidazole-4-acetaldehyde + NAD+ + H2O <=> Imidazole-4-acetate + NADH + H+ (R04065, EC 1.2.1.3). Catalysed by aldehyde dehydrogenase (NAD+): B7R87_02910, B7R87_08295, B7R87_18790, B7R87_21305, B7R87_30590.

Name of this pathway: Histidine metabolism - Streptomyces tsukubensis
KEGG pathway stsu00340
Class: Metabolism > Amino acid metabolism

Modules complete in this genome
- Histidine biosynthesis, PRPP => histidine (M00026)
